Pathway: Natural killer cell mediated cytotoxicity - Tachyglossus aculeatus (Australian echidna)
KEGG pathway tacu04650
Organism: Tachyglossus aculeatus (Australian echidna) (Eukaryotes > Animals > Mammals > Monotremata)
Projected from a reference pathway through KEGG orthologs, so not all of it need apply to this organism.
Only part of this genome's gene assignments is listed here.
Class: Organismal Systems > Immune system

Interactions and regulation (reference wiring, genes placed by orthology):
PTPN6 inhibits VAV2/VAV3/VAV1, LCP2 and LAT/LAT2 by dephosphorylation.
LCP2 activates GRB2.
GRB2 activates SOS1/SOS2.
SOS1/SOS2 activates HRAS/KRAS/NRAS.
HRAS/KRAS/NRAS activates BRAF/RAF1/ARAF.
BRAF/RAF1/ARAF activates MAP2K1/MAP2K2 by phosphorylation.
MAP2K1/MAP2K2 activates MAPK3 by phosphorylation.
MAPK3 acts indirectly on TNF and IFNG.
IFNG activates IFNGR1/IFNGR2 and IFNAR1 group (IFNAR1, IFNAR2, IFNGR1, IFNGR2).
IFNGR1/IFNGR2 acts indirectly on FAS.
IFNAR1 group acts indirectly on TNFSF10.
TNFSF10 activates 119928556 [TNFRSF10A_B].
VAV2/VAV3/VAV1 activates RAC1/RAC2/RAC3.
RAC1/RAC2/RAC3 activates PAK1.
PAK1 activates MAP2K1/MAP2K2 by phosphorylation.
LAT/LAT2 activates GRB2.
PTPN11/119928905 [PTPN11] inhibits VAV2/VAV3/VAV1, LCP2 and LAT/LAT2 by dephosphorylation.
ICAM1 activates the complex of ITGAL + ITGB2.
ICAM1 activates the complex of ITGB2 + ITGAL.
The complex of ITGB2 + ITGAL activates PTK2B and VAV2/VAV3/VAV1.
PTK2B activates RAC1/RAC2/RAC3.
LCK activates TYROBP by phosphorylation.
TYROBP activates 119950537 [ZAP70].
119950537 [ZAP70] activates PIK3CB group (PIK3CB, PIK3CD, PIK3CA, PIK3R1, PIK3R2, 119939968 [PIK3R1_2_3]) and SHC1/SHC2.
119950537 [ZAP70] activates LCP2, LAT/LAT2 and LAT by phosphorylation.
SHC1/SHC2 activates GRB2.
PIK3CB group activates RAC1/RAC2/RAC3.
LAT activates GRB2 and PLCG1/PLCG2.
SH3BP2 binds VAV2/VAV3/VAV1 and PLCG1/PLCG2.
PLCG1/PLCG2 activates VAV2/VAV3/VAV1.
119936578 [IGH]/119950161 [IGH] activates 119946881 [FCGR3].
FYN activates TYROBP, FCER1G and CD247 by phosphorylation.
CD247 activates 119950537 [ZAP70].
CD247 binds 119946881 [FCGR3].
FCER1G activates 119950537 [ZAP70].
FCER1G binds 119946881 [FCGR3].
CD48 activates 119947385 [CD244].
119947385 [CD244] activates SH2D1B, SH2D1A and LAT.
SH2D1A activates FYN.
FYN activates 119947385 [CD244] by phosphorylation.
HCST activates PLCG1/PLCG2, PIK3CB group and GRB2.
HCST binds 119939500 [KLRK1].
PPP3CB group (PPP3CB, PPP3CC, PPP3CA, PPP3R1) activates NFATC2/NFATC1 by dephosphorylation.
NFATC2/NFATC1 acts indirectly on TNF.
IFNG group (IFNG, 119947800 [IFNA], 119948164 [IFNA], 119948206 [IFNA], 119949108 [IFNB]) activates IFNAR1 group.
FASLG activates FAS.

Genes:
PIK3CB (119925316): phosphatidylinositol-4,5-bisphosphate 3-kinase catalytic subunit alpha/beta/delta [K00922; EC 2.7.1.153]
PIK3CD (119928657): phosphatidylinositol-4,5-bisphosphate 3-kinase catalytic subunit alpha/beta/delta [K00922; EC 2.7.1.153]
PIK3CA (119950473): phosphatidylinositol-4,5-bisphosphate 3-kinase catalytic subunit alpha/beta/delta [K00922; EC 2.7.1.153]
PLCG1 (119931346): phosphatidylinositol phospholipase C, gamma-1 [K01116; EC 3.1.4.11]
CASP3 (119935767): caspase 3 [K02187; EC 3.4.22.56]
119939968: phosphoinositide-3-kinase regulatory subunit alpha/beta/delta [K02649]
PIK3R1 (119944606): phosphoinositide-3-kinase regulatory subunit alpha/beta/delta [K02649]
PIK3R2 (119950141): phosphoinositide-3-kinase regulatory subunit alpha/beta/delta [K02649]
PRKCA (119937530): classical protein kinase C alpha type [K02677; EC 2.7.11.13]
HRAS (119943939): GTPase HRas [K02833]
SOS1 (119919742): son of sevenless [K03099]
SOS2 (119936718): son of sevenless [K03099]
TNF (119947339): tumor necrosis factor superfamily, member 2 [K03156]
PPP3CB (119925901): serine/threonine-protein phosphatase 2B catalytic subunit [K04348; EC 3.1.3.16]
PPP3CC (119928491): serine/threonine-protein phosphatase 2B catalytic subunit [K04348; EC 3.1.3.16]
PPP3CA (119947579): serine/threonine-protein phosphatase 2B catalytic subunit [K04348; EC 3.1.3.16]
GRB2 (119921987): growth factor receptor-bound protein 2 [K04364]
BRAF (119933004): B-Raf proto-oncogene serine/threonine-protein kinase [K04365; EC 2.7.11.1]
RAF1 (119950321): RAF proto-oncogene serine/threonine-protein kinase [K04366; EC 2.7.11.1]
MAP2K1 (119946061): mitogen-activated protein kinase kinase 1 [K04368; EC 2.7.12.2]
MAP2K2 (119949207): mitogen-activated protein kinase kinase 2 [K04369; EC 2.7.12.2]
MAPK3 (119942057): mitogen-activated protein kinase 1/3 [K04371; EC 2.7.11.24]
FASLG (119938602): tumor necrosis factor ligand superfamily member 6 [K04389]
FAS (119925640): tumor necrosis factor receptor superfamily member 6 [K04390]
RAC1 (119941935): Ras-related C3 botulinum toxin substrate 1 [K04392]
PAK1 (119941465): p21-activated kinase 1 [K04409; EC 2.7.11.1]
NFATC1 (119949374): nuclear factor of activated T-cells, cytoplasmic 1 [K04446]
IFNG (119936702): interferon gamma [K04687]
TNFSF10 (119931058): tumor necrosis factor ligand superfamily member 10 [K04721]
119928556: tumor necrosis factor receptor superfamily member 10A/B [K04722]
BID (119921169): BH3 interacting domain death agonist [K04726]
IFNAR1 (119945205): interferon receptor 1 [K05130]
IFNAR2 (119945174): interferon receptor 2 [K05131]
IFNGR1 (119946101): interferon gamma receptor 1 [K05132]
IFNGR2 (119945142): interferon gamma receptor 2 [K05133]
119947800: interferon alpha-2-like [K05414]
119948164: interferon alpha-13-like [K05414]
119948206: interferon alpha-2-like [K05414]
119949108: interferon beta [K05415]
PTPN6 (119946604): tyrosine-protein phosphatase non-receptor type 6 [K05697; EC 3.1.3.48]
FYN (119940689): tyrosine-protein kinase Fyn [K05703; EC 2.7.10.2]
ITGAL (119942545): integrin alpha L [K05718]
VAV2 (119926571): guanine nucleotide exchange factor VAV [K05730]
VAV3 (119926572): guanine nucleotide exchange factor VAV [K05730]
VAV1 (119950267): guanine nucleotide exchange factor VAV [K05730]
LCK (119938126): lymphocyte cell-specific protein tyrosine kinase [K05856; EC 2.7.10.2]
PLCG2 (119934772): phosphatidylinositol phospholipase C, gamma-2 [K05859; EC 3.1.4.11]
PTK2B (119949291): focal adhesion kinase 2 [K05871; EC 2.7.10.2]
PPP3R1 (119932375): serine/threonine-protein phosphatase 2B regulatory subunit [K06268]
SHC1 (119947308): SHC-transforming protein 1 [K06279]
CD247 (119938215): CD3Z antigen, zeta polypeptide [K06453]
119946881: low affinity immunoglobulin gamma Fc receptor III [K06463]
ITGB2 (119930736): integrin beta 2 [K06464]
CD48 (119946963): CD48 antigen [K06479]
ICAM1 (119949687): intercellular adhesion molecule 1 [K06490]
119947385: natural killer cell receptor 2B4 [K06582]
119939500: killer cell lectin-like receptor subfamily K member 1 [K06728]
119936578: immunoglobulin gamma-1 heavy chain-like [K06856]
119950161: uncharacterized protein LOC119950161 [K06856]
119928905: tyrosine-protein phosphatase non-receptor type 11 [K07293; EC 3.1.3.48]
PTPN11 (119942841): tyrosine-protein phosphatase non-receptor type 11 [K07293; EC 3.1.3.48]
119950537: tyrosine-protein kinase ZAP-70 [K07360; EC 2.7.10.2]
LCP2 (119950487): lymphocyte cytosolic protein 2 [K07361]
LAT (119942630): linker for activation of T cells family member 1 [K07362]
KRAS (119948840): GTPase KRas [K07827]
NRAS (119930533): GTPase NRas [K07828]
RAC2 (119936808): Ras-related C3 botulinum toxin substrate 2 [K07860]
RAC3 (119923474): Ras-related C3 botulinum toxin substrate 3 [K07861]
FCER1G (119947128): high affinity immunoglobulin epsilon receptor subunit gamma [K07983]
SH3BP2 (119926823): SH3-domain binding protein 2 [K07984]
HCST (119945749): hematopoietic cell signal transducer [K07988]
SH2D1B (119937999): SH2 domain-containing protein 1B [K07989]
SH2D1A (119930026): SH2 domain-containing protein 1A [K07990]
TYROBP (119945751): TYRO protein tyrosine kinase binding protein [K07992]
ARAF (119929470): A-Raf proto-oncogene serine/threonine-protein kinase [K08845; EC 2.7.11.1]
NFATC2 (119931467): nuclear factor of activated T-cells, cytoplasmic 2 [K17332]
SHC2 (119950507): SHC-transforming protein 2 [K17447]
PRKCB (119941816): classical protein kinase C beta type [K19662; EC 2.7.11.13]
PRKCG (119933556): classical protein kinase C gamma type [K19663; EC 2.7.11.13]
LAT2 (119939508): linker for activation of T-cells family member 2 [K26356]
